Selenocompound metabolism - Mycetomoellerius zeteki
KEGG pathway mzt00450
Organism: Mycetomoellerius zeteki (Eukaryotes > Animals > Insects > Hymenoptera)
The steps and any description are KEGG's general ones. This genome's genes are matched to them by orthology.
Only part of this genome's gene assignments is listed here.
Class: Metabolism > Metabolism of other amino acids

Reactions
- O-Phosphoseryl-tRNA(Sec) + Selenophosphoric acid => L-Selenocysteinyl-tRNA(Sec). O-Phosphoseryl-tRNA(Sec) + Selenophosphoric acid + H2O <=> L-Selenocysteinyl-tRNA(Sec) + 2 Orthophosphate (R08224, EC 2.9.1.2). Catalysed by O-phospho-L-seryl-tRNASec:L-selenocysteinyl-tRNA synthase: SecS (108726453).
- Selenate => Adenylyl selenate. ATP + Selenate <=> Diphosphate + Adenylyl selenate (R04929, EC 2.7.7.4). Catalysed by 3'-phosphoadenosine 5'-phosphosulfate synthase: Papss (108725350), 108726732.
- Se-Methyl-L-selenocysteine => Methaneselenol. Se-Methyl-L-selenocysteine + H2O <=> Pyruvate + Ammonia + Methaneselenol (R09366, EC 4.4.1.1, 4.4.1.13). Catalysed by kynurenine---oxoglutarate transaminase / cysteine-S-conjugate beta-lyase / glutamine---phenylpyruvate transaminase: Kyat (108724927); cystathionine gamma-lyase: 108730168, Cth (108730169), 108730170.
- Se-Methyl-L-selenocysteine => Methylselenopyruvate. Se-Methyl-L-selenocysteine + 4-Methylthio-2-oxobutanoic acid <=> Methylselenopyruvate + L-Methionine (R09373, EC 2.6.1.-). Catalysed by kynurenine---oxoglutarate transaminase / cysteine-S-conjugate beta-lyase / glutamine---phenylpyruvate transaminase: Kyat.
- L-Selenocystathionine => Selenohomocysteine. L-Selenocystathionine + H2O <=> Selenohomocysteine + Ammonia + Pyruvate (R04941, EC 4.4.1.13). Catalysed by kynurenine---oxoglutarate transaminase / cysteine-S-conjugate beta-lyase / glutamine---phenylpyruvate transaminase: Kyat.
- L-Selenomethionine => Methaneselenol. L-Selenomethionine + H2O <=> Methaneselenol + Ammonia + 2-Oxobutanoate (R04770, EC 4.4.1.1). Catalysed by cystathionine gamma-lyase: 108730168, Cth, 108730170.
- L-Selenomethionine => Selenomethionyl-tRNA(Met). ATP + L-Selenomethionine + tRNA(Met) <=> AMP + Diphosphate + Selenomethionyl-tRNA(Met) (R04773, EC 6.1.1.10). Catalysed by methionyl-tRNA synthetase: MetRS (108724662), MetRS-m (108727369).
- Selenite => Hydrogen selenide. Hydrogen selenide + 3 NADP+ + 3 H2O <=> Selenite + 3 NADPH + 5 H+ (R03596, EC 1.8.1.9). Catalysed by thioredoxin reductase (NADPH): Trxr1 (108727894).
- Methylselenic acid => Methaneselenol. 2 NADPH + 2 H+ + Methylselenic acid <=> 2 NADP+ + 2 H2O + Methaneselenol (R09372, EC 1.8.1.9). Catalysed by thioredoxin reductase (NADPH): Trxr1.
